Organism: Falsiroseomonas bella. Proteins placed by automatic annotation (unreviewed entries).

Sub-pathway: (S)-dihydroorotate from bicarbonate
Step 1 of 3: carbamoyl-phosphate synthase (glutamine-hydrolyzing) (EC 6.3.5.5); glutaminase (EC 3.5.1.2). Genes: carA (DFH01_02045, A0A317FJ56)
  hydrogencarbonate + L-glutamine + 2 ATP + H2O = carbamoyl phosphate + L-glutamate + 2 ADP + phosphate + 2 H(+) [RHEA:18633]
  L-glutamine + H2O = L-glutamate + NH4(+) [RHEA:15889]
Step 1 of 3: carbamoyl-phosphate synthase (glutamine-hydrolyzing) (EC 6.3.5.5); carbamoyl-phosphate synthase (ammonia) (EC 6.3.4.16). Genes: carB (DFH01_02020, A0A317FIF1)
  hydrogencarbonate + L-glutamine + 2 ATP + H2O = carbamoyl phosphate + L-glutamate + 2 ADP + phosphate + 2 H(+) [RHEA:18633]
  hydrogencarbonate + NH4(+) + 2 ATP = carbamoyl phosphate + 2 ADP + phosphate + 2 H(+) [RHEA:18029]
Step 2 of 3: aspartate carbamoyltransferase (EC 2.1.3.2). Genes: pyrB (DFH01_15205, A0A317FCC9)
  carbamoyl phosphate + L-aspartate = N-carbamoyl-L-aspartate + phosphate + H(+) [RHEA:20013]

Sub-pathway: orotate from (S)-dihydroorotate (quinone route)
Step 1 of 1: dihydroorotate dehydrogenase (quinone) (EC 1.3.5.2). Genes: DFH01_05500 (A0A317FM83)
  (S)-dihydroorotate + a quinone = orotate + a quinol [RHEA:30187]

Sub-pathway: UMP from orotate
Step 1 of 2: orotate phosphoribosyltransferase (EC 2.4.2.10). Genes: pyrE (DFH01_19995, A0A317FBH2), pyrE (DFH01_17685, A0A317FD45)
  orotidine 5'-phosphate + diphosphate = orotate + 5-phospho-alpha-D-ribose 1-diphosphate [RHEA:10380]
Step 2 of 2: orotidine-5'-phosphate decarboxylase (EC 4.1.1.23). Genes: pyrF (DFH01_06540, A0A317FIR9)
  orotidine 5'-phosphate + H(+) = UMP + CO2 [RHEA:11596]

Not placed at a step:
Member. Genes: pyrD (DFH01_17700, A0A317FD22)
  (S)-dihydroorotate + A = orotate + AH2 [RHEA:18073]
Member: dihydrouracil dehydrogenase (NAD(+)) (EC 1.3.1.1). Genes: DFH01_21980 (A0A317F940)
  5,6-dihydrothymine + NAD(+) = thymine + NADH + H(+) [RHEA:28791]
  5,6-dihydrouracil + NAD(+) = uracil + NADH + H(+) [RHEA:20189]

Pathway: UMP biosynthesis via de novo pathway (pyrimidine metabolism) in Falsiroseomonas bella.
